# Vancomycin resistance - Janibacter indicus
KEGG pathway jte01502
Organism: Janibacter indicus (Prokaryotes > Bacteria > Actinomycetota > Janibacter)
Derived from the reference map by orthology, which does not show that the pathway is active here.
Class: Human Diseases > Drug resistance: antimicrobial

Genes:
* ASJ30_04810: D-alanine--D-alanine ligase [K01921; EC 6.3.2.4]
* ASJ30_12060: alanine racemase [K01775; EC 5.1.1.1]
* ASJ30_05830: UDP-N-acetylmuramoyl-tripeptide--D-alanyl-D-alanine ligase [K01929; EC 6.3.2.10]
* ASJ30_05835: phospho-N-acetylmuramoyl-pentapeptide-transferase [K01000; EC 2.7.8.13]
* ASJ30_05850: UDP-N-acetylglucosamine--N-acetylmuramyl-(pentapeptide) pyrophosphoryl-undecaprenol N-acetylglucosamine transferase [K02563; EC 2.4.1.227]
* ASJ30_07785: hypothetical protein [K07260; EC 3.4.17.14]
